# Base excision repair - Leptotrichia wadei
KEGG pathway lwd03410
Organism: Leptotrichia wadei (Prokaryotes > Bacteria > Fusobacteriota > Leptotrichia)
Projected from a reference pathway through KEGG orthologs, so not all of it need apply to this organism.
Only part of this genome's gene assignments is listed here.
Class: Genetic Information Processing > Replication and repair

Genes:
  JCM16777_0810: endonuclease IV [K01151; EC 3.1.21.2]
  JCM16777_0859: NAD-dependent DNA ligase [K01972; EC 6.5.1.2]
  JCM16777_0741: uracil-DNA glycosylase [K03648; EC 3.2.2.27]
  JCM16777_1717: hypothetical protein [K03648; EC 3.2.2.27]
  JCM16777_1278: putative 3-methyladenine DNA glycosylase [K03652; EC 3.2.2.21]
  recJ (JCM16777_1316): single-stranded-DNA-specific exonuclease [K07462; EC 3.1.-.-]
  recJ (JCM16777_1742): single-stranded-DNA-specific exonuclease [K07462; EC 3.1.-.-]
  nth (JCM16777_1557): endonuclease III [K10773; EC 3.2.2.-, 4.2.99.18]
  JCM16777_1162: phage SPO1 DNA polymerase-like protein [K21929; EC 3.2.2.27]
